Valine, leucine and isoleucine degradation - Sodalis ligni
KEGG pathway slig00280
Organism: Sodalis ligni (Prokaryotes > Bacteria > Enterobacteria > Sodalis)
Projected from a reference pathway through KEGG orthologs, so not all of it need apply to this organism.
Class: Metabolism > Amino acid metabolism

Reactions:
  L-Leucine <=> 4-Methyl-2-oxopentanoate. L-Leucine + 2-Oxoglutarate <=> 4-Methyl-2-oxopentanoate + L-Glutamate (R01090, EC 2.6.1.42). Catalysed by branched-chain amino acid aminotransferase: GTU79_01360.
  Enzyme N6-(dihydrolipoyl)lysine => Enzyme N6-(lipoyl)lysine. Enzyme N6-(dihydrolipoyl)lysine + NAD+ <=> Enzyme N6-(lipoyl)lysine + NADH + H+ (R07618, EC 1.8.1.4). Catalysed by dihydrolipoyl dehydrogenase: lpdA (GTU79_23020).
  (R)-Methylmalonyl-CoA <=> Succinyl-CoA (R00833, EC 5.4.99.2). Catalysed by methylmalonyl-CoA mutase: scpA (GTU79_09860).
  Acetyl-CoA <=> Acetoacetyl-CoA. 2 Acetyl-CoA <=> CoA + Acetoacetyl-CoA (R00238, EC 2.3.1.9). Catalysed by acetyl-CoA C-acetyltransferase: GTU79_10365.
  (S)-3-Hydroxyisobutyrate <=> (S)-Methylmalonate semialdehyde. (S)-3-Hydroxyisobutyrate + NAD+ <=> (S)-Methylmalonate semialdehyde + NADH + H+ (R05066, EC 1.1.1.31). Catalysed by 3-hydroxyisobutyrate dehydrogenase: GTU79_09885, GTU79_17980.
  (S)-Methylmalonate semialdehyde => Methylmalonate. (S)-Methylmalonate semialdehyde + NAD+ + H2O <=> Methylmalonate + NADH + H+ (R03869, EC 1.2.1.3). Catalysed by aldehyde dehydrogenase (NAD+): GTU79_04070, GTU79_09830, GTU79_17995.
  L-Valine <=> 3-Methyl-2-oxobutanoic acid. L-Valine + 2-Oxoglutarate <=> 3-Methyl-2-oxobutanoic acid + L-Glutamate (R01214, EC 2.6.1.42). Catalysed by branched-chain amino acid aminotransferase: GTU79_01360.
  L-Isoleucine <=> (S)-3-Methyl-2-oxopentanoic acid. L-Isoleucine + 2-Oxoglutarate <=> (S)-3-Methyl-2-oxopentanoic acid + L-Glutamate (R02199, EC 2.6.1.42). Catalysed by branched-chain amino acid aminotransferase: GTU79_01360.
  L-3-Aminoisobutanoate <=> (S)-Methylmalonate semialdehyde. L-Alanine + (S)-Methylmalonate semialdehyde <=> Pyruvate + L-3-Aminoisobutanoate (R04187, EC 2.6.1.18). Catalysed by beta-alanine--pyruvate transaminase: GTU79_10105.
  L-3-Aminoisobutanoate <=> (S)-Methylmalonate semialdehyde. L-3-Aminoisobutanoate + 2-Oxoglutarate <=> (S)-Methylmalonate semialdehyde + L-Glutamate (R04188, EC 2.6.1.22). Catalysed by 4-aminobutyrate aminotransferase / (S)-3-amino-2-methylpropionate transaminase / 5-aminovalerate transaminase: GTU79_29685.
